One subsystem of Gut microbiome atlas model msp_1987, a genome-scale metabolic model of unclassified Muribaculaceae (metagenomic species pangenome msp_1987): 12 reactions.
The model file names no subsystems; reactions are grouped by the subsystem or pathway that their identifiers have in BiGG, VMH, KEGG or MetaCyc, so a group may be only a fragment of its pathway.

1. alpha,alpha-Trehalose-6-phosphate phosphoglucohydrolase, EC 3.2.1.122, 3.2.1.93
   H2O + Trehalose 6-phosphate -> D-Glucose + D-glucose-6-phosphate  (cytosol)

2. Amylomaltase (maltotriose), EC 2.4.1.25
   Maltose + Amylotriose <-> D-Glucose + Maltotetraose  (cytosol)

3. Amylomaltase (maltotetraose), EC 2.4.1.25
   Maltose + Maltotetraose <-> D-Glucose + Maltopentaose  (cytosol)

4. Amylomaltase (maltopentaose), EC 2.4.1.25
   Maltose + Maltopentaose <-> D-Glucose + Maltohexaose  (cytosol)

5. UDP-D-glucuronate carboxy-lyase, EC 4.1.1.35
   H+ + UDPglucuronate <-> CO2 + UDP-xylose  (cytosol)

6. UDPglucuronate 4-epimerase, EC 5.1.3.6
   UDPglucuronate <-> UDPgalacturonate  (cytosol)

7. beta-D-Glucose 1-phosphate 1,6-phosphomutase, EC 5.4.2.6
   beta-D-Glucose 1-phosphate <-> beta-D-Glucose 6-phosphate  (cytosol)

8. Dextrin 6-alpha-D-glucanohydrolase, EC 3.2.1.33
   H2O + Starch -> D-Glucose + Amylose  (cytosol)

9. 1,4-alpha-D-Glucan:orthophosphate alpha-D-glucosyltransferase, EC 2.4.1.1
   Phosphate + H+ + Starch <-> Glucose-1-phosphate + Amylose  (cytosol)

10. ATP:alpha-D-glucose-1-phosphate adenyltransferase, EC 2.7.7.27
   ATP + Glucose-1-phosphate <-> PPi + ADPglucose  (cytosol)

11. 1,4-alpha-D-Glucan maltohydrolase, EC 3.2.1.2
   Starch -> 4 D-Glucose + Maltose  (cytosol)

12. alpha-D-Glucoside glucohydrolase, EC 3.2.1.20
   H2O + Maltose -> 2 D-Glucose  (cytosol)

Subsystem: Starch and sucrose metabolism